N-acetylmuramate degradation in Streptomyces cyaneochromogenes

Class: Amino-sugar metabolism. Proteins placed by automatic annotation (unreviewed entries).

Member: N-acetylmuramic acid 6-phosphate etherase (EC 4.2.1.126). Genes: murQ (EJ357_20605, A0A3S9M8N1)
  N-acetyl-D-muramate 6-phosphate + H2O = N-acetyl-D-glucosamine 6-phosphate + (R)-lactate [RHEA:26410]
